Organism: Mariniblastus fucicola FC18, genome GCF_008087665.1 (Planctomycetota); 7 of 16 orthologous groups of one pathway present.

- RpoA, DNA-directed RNA polymerase, alpha subunit/40 kD subunit (COG0202): MFFC18_RS14925 (WP_075083369.1, 91 aa), MFFC18_RS16415 (WP_238381339.1, 443 aa), MFFC18_RS19845 (WP_075083560.1, 329 aa)
- RpoB, DNA-directed RNA polymerase, beta subunit/140 kD subunit (COG0085): MFFC18_RS18510 (WP_075082434.1, 1246 aa)
- RpoD, DNA-directed RNA polymerase, sigma subunit (sigma70/sigma32) (COG0568): MFFC18_RS07675 (WP_084417261.1, 502 aa), MFFC18_RS08440 (WP_084417301.1, 606 aa), MFFC18_RS09700 (WP_202907487.1, 303 aa), MFFC18_RS18475 (WP_075082438.1, 562 aa), MFFC18_RS21565 (WP_075083817.1, 515 aa)
- RpoE, DNA-directed RNA polymerase specialized sigma subunit, sigma24 family (COG1595): MFFC18_RS00315 (WP_075085713.1, 180 aa), MFFC18_RS00390 (WP_157665208.1, 192 aa), MFFC18_RS01115 (WP_075082590.1, 184 aa), MFFC18_RS01485 (WP_075084915.1, 190 aa), MFFC18_RS01710 (WP_075084874.1, 215 aa), MFFC18_RS01910 (WP_075084833.1, 172 aa), MFFC18_RS02010 (WP_075084815.1, 196 aa), MFFC18_RS02125 (WP_087149656.1, 214 aa), MFFC18_RS02695 (WP_075084686.1, 216 aa), MFFC18_RS02745 (WP_075084676.1, 190 aa), MFFC18_RS02760 (WP_075084673.1, 187 aa), MFFC18_RS03170 (WP_075085252.1, 201 aa), MFFC18_RS03935 (WP_084417241.1, 214 aa), MFFC18_RS04205 (WP_075081939.1, 200 aa), MFFC18_RS04245 (WP_075081932.1, 210 aa), MFFC18_RS04450 (WP_148618641.1, 193 aa), MFFC18_RS04780 (WP_157664995.1, 211 aa), MFFC18_RS06210 (WP_162273946.1, 210 aa), MFFC18_RS06215 (WP_084417094.1, 214 aa), MFFC18_RS06305 (WP_075084422.1, 212 aa), MFFC18_RS06785 (WP_075083189.1, 198 aa), MFFC18_RS06940 (WP_075083217.1, 203 aa), MFFC18_RS07080 (WP_075083241.1, 215 aa), MFFC18_RS07090 (WP_075083243.1, 193 aa), MFFC18_RS07455 (WP_084417253.1, 195 aa), MFFC18_RS07615 (WP_075085635.1, 205 aa), MFFC18_RS07780 (WP_075085451.1, 199 aa), MFFC18_RS08380 (WP_075085563.1, 188 aa), MFFC18_RS08490 (WP_075085586.1, 187 aa), MFFC18_RS08500 (WP_075085588.1, 210 aa), MFFC18_RS09310 (WP_075082228.1, 200 aa), MFFC18_RS09380 (WP_075082242.1, 218 aa), MFFC18_RS09455 (WP_075082257.1, 181 aa), MFFC18_RS10175 (WP_075081578.1, 203 aa), MFFC18_RS10875 (WP_075086517.1, 175 aa), MFFC18_RS11290 (WP_075086446.1, 208 aa), MFFC18_RS11550 (WP_075086398.1, 243 aa), MFFC18_RS12760 (WP_075084316.1, 200 aa), MFFC18_RS13115 (WP_075085056.1, 197 aa), MFFC18_RS13515 (WP_075086065.1, 192 aa), MFFC18_RS13725 (WP_157665233.1, 168 aa), MFFC18_RS14120 (WP_084417354.1, 218 aa), MFFC18_RS14500 (WP_075083292.1, 172 aa), MFFC18_RS17540 (WP_075083057.1, 203 aa), MFFC18_RS18260 (WP_157665037.1, 165 aa), MFFC18_RS18575 (WP_244949114.1, 180 aa), MFFC18_RS20615 (WP_075083990.1, 209 aa), MFFC18_RS20720 (WP_075083972.1, 217 aa), MFFC18_RS21435 (WP_084417000.1, 216 aa), MFFC18_RS21655 (WP_075083803.1, 194 aa), MFFC18_RS22105 (WP_075083711.1, 229 aa), MFFC18_RS22695 (WP_075084480.1, 174 aa), MFFC18_RS23325 (WP_075082742.1, 176 aa), MFFC18_RS23445 (WP_238381181.1, 181 aa), MFFC18_RS23540 (WP_075082709.1, 171 aa), MFFC18_RS23620 (WP_084417057.1, 220 aa), MFFC18_RS23785 (WP_075084197.1, 208 aa), MFFC18_RS23810 (WP_075084202.1, 176 aa), MFFC18_RS24315 (WP_157665218.1, 219 aa), MFFC18_RS24590 (WP_157665213.1, 170 aa)
- RpoN, DNA-directed RNA polymerase specialized sigma subunit, sigma54 homolog (COG1508): MFFC18_RS03915 (WP_075085108.1, 498 aa)
- RpoZ, DNA-directed RNA polymerase, subunit K/omega (COG1758): MFFC18_RS20785 (WP_075083957.1, 86 aa)
- FliA, DNA-directed RNA polymerase specialized sigma subunit (COG1191): MFFC18_RS14890 (WP_075083362.1, 267 aa), MFFC18_RS15435 (WP_075082114.1, 236 aa)
Not found in this genome: RpoC (COG0086), RpoE (COG3343), RpoEps (COG5503), RpoF (COG1460), RPB5 (COG2012), RPB7 (COG1095), RPB9 (COG1594), RPB11 (COG1761), RPC10 (COG1996)

Pathway or system: RNA polymerase.
